# Vitamin B6 metabolism - Eublepharis macularius (Leopard gecko)
KEGG pathway emc00750
Organism: Eublepharis macularius (Leopard gecko) (Eukaryotes > Animals > Reptiles > Squamata)
Projected from a reference pathway through KEGG orthologs, so not all of it need apply to this organism.
Class: Metabolism > Metabolism of cofactors and vitamins

Reactions
2-Oxo-3-hydroxy-4-phosphobutanoate <=> O-Phospho-4-hydroxy-L-threonine. O-Phospho-4-hydroxy-L-threonine + 2-Oxoglutarate <=> 2-Oxo-3-hydroxy-4-phosphobutanoate + L-Glutamate (R05085, EC 2.6.1.52). Catalysed by phosphoserine aminotransferase: 129324436, PSAT1 (129334486).
Pyridoxine phosphate => Pyridoxal phosphate. Pyridoxine phosphate + Oxygen <=> Hydrogen peroxide + Pyridoxal phosphate (R00278, EC 1.4.3.5). Catalysed by pyridoxamine 5'-phosphate oxidase: PNPO (129340466).
Pyridoxal => Pyridoxal phosphate. ATP + Pyridoxal <=> ADP + Pyridoxal phosphate (R00174, EC 2.7.1.35). Catalysed by pyridoxine kinase: PDXK (129325649).
Pyridoxal phosphate => Pyridoxal. Pyridoxal phosphate + H2O <=> Pyridoxal + Orthophosphate (R00173, EC 3.1.3.74). Catalysed by pyridoxal phosphatase: PDXP (129335926); pyridoxal phosphate phosphatase PHOSPHO2: PHOSPHO2 (129325194).
Pyridoxal => 4-Pyridoxate. Pyridoxal + Oxygen + H2O <=> 4-Pyridoxate + Hydrogen peroxide (R01709, EC 1.2.3.1). Catalysed by aldehyde oxidase: 129323628, 129324156, 129324707, 129324994, 129329162.
Pyridoxine <=> Pyridoxal. Pyridoxine + Oxygen <=> Pyridoxal + Hydrogen peroxide (R01711, EC 1.4.3.5). Catalysed by pyridoxamine 5'-phosphate oxidase: PNPO.
Pyridoxine => Pyridoxine phosphate. ATP + Pyridoxine <=> ADP + Pyridoxine phosphate (R01909, EC 2.7.1.35). Catalysed by pyridoxine kinase: PDXK.
Pyridoxine phosphate => Pyridoxine. Pyridoxine + Orthophosphate <=> Pyridoxine phosphate + H2O (R01911, EC 3.1.3.74). Catalysed by pyridoxal phosphatase: PDXP; pyridoxal phosphate phosphatase PHOSPHO2: PHOSPHO2.
Pyridoxamine phosphate => Pyridoxal phosphate. Pyridoxamine phosphate + H2O + Oxygen <=> Pyridoxal phosphate + Ammonia + Hydrogen peroxide (R00277, EC 1.4.3.5). Catalysed by pyridoxamine 5'-phosphate oxidase: PNPO.
Pyridoxamine <=> Pyridoxal. Pyridoxamine + H2O + Oxygen <=> Pyridoxal + Ammonia + Hydrogen peroxide (R01710, EC 1.4.3.5). Catalysed by pyridoxamine 5'-phosphate oxidase: PNPO.
Pyridoxamine => Pyridoxamine phosphate. ATP + Pyridoxamine <=> ADP + Pyridoxamine phosphate (R02493, EC 2.7.1.35). Catalysed by pyridoxine kinase: PDXK.
Pyridoxamine phosphate => Pyridoxamine. Pyridoxamine + Orthophosphate <=> Pyridoxamine phosphate + H2O (R02494, EC 3.1.3.74). Catalysed by pyridoxal phosphatase: PDXP; pyridoxal phosphate phosphatase PHOSPHO2: PHOSPHO2.
